Purine nucleoside salvage in Neogobius melanostomus

Class: Purine metabolism. Proteins placed by automatic annotation (unreviewed entries).

Member: purine-nucleoside phosphorylase (EC 2.4.2.1). Genes: ENSNMLG00000009606.1 (A0A8C6T5P9), ENSNMLG00000023083.1 (A0A8C6UP35), ENSNMLG00000026347.1 (A0A8C6WZH7)
  guanosine + phosphate = alpha-D-ribose 1-phosphate + guanine [RHEA:13233]
  inosine + phosphate = alpha-D-ribose 1-phosphate + hypoxanthine [RHEA:27646]
  2'-deoxyguanosine + phosphate = 2-deoxy-alpha-D-ribose 1-phosphate + guanine [RHEA:27738]
  2'-deoxyinosine + phosphate = 2-deoxy-alpha-D-ribose 1-phosphate + hypoxanthine [RHEA:27750]
Member: purine-nucleoside phosphorylase (EC 2.4.2.1). Genes: ENSNMLG00000009606.1 (A0A8C6T5C5)
  guanosine + phosphate = alpha-D-ribose 1-phosphate + guanine [RHEA:13233]
  inosine + phosphate = alpha-D-ribose 1-phosphate + hypoxanthine [RHEA:27646]
  2'-deoxyinosine + phosphate = 2-deoxy-alpha-D-ribose 1-phosphate + hypoxanthine [RHEA:27750]
  2'-deoxyguanosine + phosphate = 2-deoxy-alpha-D-ribose 1-phosphate + guanine [RHEA:27738]
Member: purine-nucleoside phosphorylase (EC 2.4.2.1). Genes: ENSNMLG00000009606.1 (A0A8C6T302), ENSNMLG00000026347.1 (A0A8C6V3H9), ENSNMLG00000020734.1 (A0A8C6WUP2)
  inosine + phosphate = alpha-D-ribose 1-phosphate + hypoxanthine [RHEA:27646]
  guanosine + phosphate = alpha-D-ribose 1-phosphate + guanine [RHEA:13233]
  2'-deoxyguanosine + phosphate = 2-deoxy-alpha-D-ribose 1-phosphate + guanine [RHEA:27738]
  2'-deoxyinosine + phosphate = 2-deoxy-alpha-D-ribose 1-phosphate + hypoxanthine [RHEA:27750]
Member: purine-nucleoside phosphorylase (EC 2.4.2.1). Genes: ENSNMLG00000020734.1 (A0A8C6UCQ5)
  inosine + phosphate = alpha-D-ribose 1-phosphate + hypoxanthine [RHEA:27646]
  guanosine + phosphate = alpha-D-ribose 1-phosphate + guanine [RHEA:13233]
  2'-deoxyinosine + phosphate = 2-deoxy-alpha-D-ribose 1-phosphate + hypoxanthine [RHEA:27750]
  2'-deoxyguanosine + phosphate = 2-deoxy-alpha-D-ribose 1-phosphate + guanine [RHEA:27738]
